Organism: Pelagivirga sediminicola. Proteins placed by automatic annotation (unreviewed entries).

Sub-pathway: glycine from L-threonine
Step 1 of 2: L-threonine 3-dehydrogenase (EC 1.1.1.103). Genes: tdh (DC366_07990, A0A2T7G8T4)
  L-threonine + NAD(+) = (2S)-2-amino-3-oxobutanoate + NADH + H(+) [RHEA:13161]
Step 2 of 2: glycine C-acetyltransferase (EC 2.3.1.29). Genes: kbl (DC366_07985, A0A2T7G8Y6)
  glycine + acetyl-CoA = (2S)-2-amino-3-oxobutanoate + CoA [RHEA:20736]

Pathway: L-threonine degradation via oxydo-reductase pathway (amino-acid degradation) in Pelagivirga sediminicola.
